One subsystem of Gut microbiome atlas model msp_0695, a genome-scale metabolic model of unclassified Rhodospirillales (metagenomic species pangenome msp_0695): 71 reactions.
The model file names no subsystems; reactions are grouped by the subsystem or pathway that their identifiers have in BiGG, VMH, KEGG or MetaCyc, so a group may be only a fragment of its pathway.

- H2O + ATP → ADP + Phosphate + H+ in the cytosol. ATP phosphohydrolase (protein-secreting) (EC 3.6.1.3, 3.6.1.5, 3.6.1.8, 3.6.1.15, 3.6.3.1, 3.6.3.2, 3.6.3.3, 3.6.3.4, 3.6.3.5, 3.6.3.6, 3.6.3.7, 3.6.3.8, 3.6.3.9, 3.6.3.10, 3.6.3.11, 3.6.3.12, 3.6.3.14, 3.6.3.15, 3.6.3.16, 3.6.3.17, 3.6.3.18, 3.6.3.19, 3.6.3.20, 3.6.3.21, 3.6.3.22, 3.6.3.23, 3.6.3.24, 3.6.3.25, 3.6.3.26, 3.6.3.27, 3.6.3.28, 3.6.3.29, 3.6.3.30, 3.6.3.31, 3.6.3.32, 3.6.3.33, 3.6.3.34, 3.6.3.35, 3.6.3.36, 3.6.3.37, 3.6.3.38, 3.6.3.39, 3.6.3.40, 3.6.3.41, 3.6.3.42, 3.6.3.43, 3.6.3.44, 3.6.3.46, 3.6.3.47, 3.6.3.48, 3.6.3.49, 3.6.3.50, 3.6.3.51, 3.6.3.52, 3.6.3.53, 3.6.4.1, 3.6.4.2, 3.6.4.3, 3.6.4.4, 3.6.4.5, 3.6.4.6, 3.6.4.7, 3.6.4.8, 3.6.4.9, 3.6.4.10, 3.6.4.11, 3.6.1.-), no gene assigned.
- H2O + ATP → PPi + AMP in the cytosol. ATP pyrophosphohydrolase (EC 3.6.1.8), no gene assigned.
- ATP → PPi + cAMP in the cytosol. ATP pyrophosphate-lyase (cyclizing) (EC 4.6.1.1), no gene assigned.
- H2O + cAMP → AMP in the cytosol. Adenosine 3',5'-phosphate 5'-nucleotidohydrolase (EC 3.1.4.17), no gene assigned.
- ATP + AMP ⇌ 2 ADP in the cytosol. ATP:AMP phosphotransferase (EC 2.7.4.3), no gene assigned.
- H2O + 2 H+ + Urea → CO2 + 2 NH3 in the cytosol. Urea amidohydrolase (EC 3.5.1.5), no gene assigned.
- ATP + CO2 + NH3 ⇌ ADP + H+ + Carbamoylphosphate in the cytosol. ATP:carbamate phosphotransferase (EC 2.7.2.2), no gene assigned.
- H2O + AMP ⇌ ribose-5-phosphate + Adenine in the cytosol. AMP phosphoribohydrolase (EC 3.2.2.4), no gene assigned.
- PRPP + Adenine → PPi + AMP in the cytosol. AMP:pyrophosphate phosphoribosyltransferase (EC 2.4.2.7, 2.4.2.8), no gene assigned.
- H2O + Adenosine ⇌ D-Ribose + Adenine in the cytosol. Adenosine ribohydrolase (EC 3.2.2.1, 3.2.2.7, 3.2.2.8), no gene assigned.
- H2O + Guanosine ⇌ D-Ribose + Guanine in the cytosol. Guanosine ribohydrolase (EC 3.2.2.1, 3.2.2.8), no gene assigned.
- H2O + Inosine ⇌ D-Ribose + HYXN in the cytosol. Inosine ribohydrolase (EC 3.2.2.1, 3.2.2.2, 3.2.2.8), no gene assigned.
- H2O + Xanthosine ⇌ D-Ribose + XAN in the cytosol. Xanthosine ribohydrolase (EC 3.2.2.1, 3.2.2.8), no gene assigned.
- H2O + NAD + HYXN ⇌ NADH + H+ + XAN in the cytosol. Xanthine:NAD+ oxidoreductase (EC 1.17.1.4, 1.1.1.204), no gene assigned.
- H2O + NAD + XAN → NADH + H+ + Urate in the cytosol. xanthine:NAD+ oxidoreductase (EC 1.17.1.4, 1.1.1.204), no gene assigned.
- PRPP + XAN → PPi + XMP in the cytosol. XMP:pyrophosphate phosphoribosyltransferase (EC 2.4.2.22, 2.4.2.8), no gene assigned.
- H2O + NAD + IMP ⇌ NADH + H+ + XMP in the cytosol. IMP:NAD+ oxidoreductase (EC 1.1.1.205), no gene assigned.
- ATP + NH3 + XMP ⇌ PPi + AMP + H+ + GMP in the cytosol. Xanthosine-5'-phosphate:ammonia ligase (AMP-forming) (EC 6.3.4.1, 6.3.5.2), no gene assigned.
- ATP + GMP ⇌ ADP + GDP in the cytosol. ATP:(d)GMP phosphotransferase (EC 2.7.4.8), no gene assigned.
- NADPH + 2 H+ + GMP → NADP + NH3 + IMP in the cytosol. NADH:guanosine-5'-phosphate oxidoreductase(deaminating) (EC 1.6.6.8, 1.7.1.7), no gene assigned.
- H2O + IMP → Phosphate + H+ + Inosine in the cytosol. Inosine 5'-monophosphate phosphohydrolase (EC 3.1.3.5, 3.1.3.5), no gene assigned.
- Phosphate + H+ + Inosine ⇌ HYXN + Ribose 1-phosphate in the cytosol. inosine:orthophosphate ribosyltransferase (EC 2.4.2.1, 2.4.2.15), no gene assigned.
- Phosphate + H+ + Deoxyinosine ⇌ HYXN + deoxyribose-1-phosphate in the cytosol. Deoxyinosine:orthophosphate ribosyltransferase (EC 2.4.2.1, 2.4.2.4), no gene assigned.
- Phosphate + H+ + Deoxyguanosine ⇌ Guanine + deoxyribose-1-phosphate in the cytosol. Deoxyguanosine:orthophosphate ribosyltransferase (EC 2.4.2.1, 2.4.2.4), no gene assigned.
- PRPP + Guanine → PPi + GMP in the cytosol. GMP:pyrophosphate phosphoribosyltransferase (EC 2.4.2.7, 2.4.2.8, 2.4.2.22), no gene assigned.
- H2O + GMP → Phosphate + H+ + Guanosine in the cytosol. Guanosine 5'-monophosphate phosphohydrolase (EC 3.1.3.5, 3.1.3.5), no gene assigned.
- Phosphate + H+ + Guanosine ⇌ Guanine + Ribose 1-phosphate in the cytosol. guanosine:orthophosphate ribosyltransferase (EC 2.4.2.1, 2.4.2.15), no gene assigned.
- H2O + H+ + Guanine → NH3 + XAN in the cytosol. Guanine aminohydrolase (EC 3.5.4.3), no gene assigned.
- Phosphate + H+ + Xanthosine ⇌ XAN + Ribose 1-phosphate in the cytosol. Xanthosine:orthophosphate ribosyltransferase (EC 2.4.2.1), no gene assigned.
- Phosphate + H+ + Adenosine ⇌ Adenine + Ribose 1-phosphate in the cytosol. Adenosine:orthophosphate ribosyltransferase (EC 2.4.2.1), no gene assigned.
- Phosphate + H+ + Deoxyadenosine ⇌ Adenine + deoxyribose-1-phosphate in the cytosol. Deoxyadenosine:orthophosphate ribosyltransferase (EC 2.4.2.1, 2.4.2.4), no gene assigned.
- GTP + L-Aspartate + IMP ⇌ Phosphate + GDP + 2 H+ + Adenylosuccinate in the cytosol. IMP:L-aspartate ligase (GDP-forming) (EC 6.3.4.4), no gene assigned.
- Adenylosuccinate ⇌ AMP + Fumarate in the cytosol. N6-(1,2-Dicarboxyethyl)AMP AMP-lyase (EC 4.3.2.2), no gene assigned.
- SAICAR ⇌ Fumarate + AICAR in the cytosol. 1-(5'-Phosphoribosyl)-5-amino-4-(N-succinocarboxamide)-imidazole (EC 4.3.2.2), no gene assigned.
- H2O + ATP + L-Glutamine + XMP → PPi + AMP + L-Glutamate + H+ + GMP in the cytosol. Xanthosine-5'-phosphate:L-glutamine amido-ligase (AMP-forming) (EC 6.3.5.2), no gene assigned.
- H2O + XMP → Phosphate + H+ + Xanthosine in the cytosol. Xanthosine 5'-phosphate phosphohydrolase (EC 3.1.3.5, 3.1.3.5), no gene assigned.
- H2O + AMP → Phosphate + H+ + Adenosine in the cytosol. Adenosine 5'-monophosphate phosphohydrolase (EC 3.1.3.5, 3.1.3.5), no gene assigned.
- ATP + Adenosine → ADP + AMP in the cytosol. ATP:adenosine 5'-phosphotransferase (EC 2.7.1.20, 2.7.1.74), no gene assigned.
- H2O + H+ + Adenosine → NH3 + Inosine in the cytosol. Adenosine aminohydrolase (EC 3.5.4.4), no gene assigned.
- ATP + GDP ⇌ ADP + GTP in the cytosol. ATP:nucleoside-diphosphate phosphatransferase (EC 2.7.4.6), no gene assigned.
- ATP + NDP ⇌ ADP + NTP in the cytosol. ATP:nucleoside-diphosphate phosphatransferase (EC 2.7.4.6), no gene assigned.
- H2O + GTP → PPi + GMP in the cytosol. Guanosine 5'-triphosphate pyrophosphohydrolase (EC 3.6.1.8, 3.6.1.19), no gene assigned.
- ATP + GTP → AMP + Guanosine 5'-triphosphate,3'-diphosphate in the cytosol. ATP:GTP 3'-pyrophosphotransferase (EC 2.7.6.5), no gene assigned.
- H2O + Guanosine 5'-triphosphate,3'-diphosphate → Phosphate + H+ + Guanosine 3',5'-bis(diphosphate) in the cytosol. Guanosine 3'-diphosphate 5'-triphosphate 5'-phosphohydrolase (EC 3.6.1.11, 3.6.1.40), no gene assigned.
- GDP + Phosphoenolpyruvate → Pyruvate + GTP in the cytosol. GTP:pyruvate O2-phosphotransferase (EC 2.7.1.40), no gene assigned.
- GTP → PPi + cGMP in the cytosol. GTP pyrophosphate-lyase (cyclizing) (EC 4.6.1.1, 4.6.1.2), no gene assigned.
- H2O + cGMP → GMP in the cytosol. Guanosine 3',5'-cyclic phosphate 5'-nucleotidohydrolase (EC 3.1.4.17, 3.1.4.35), no gene assigned.
- H2O + 3-phosphoadenylylsulfate → Adenosine 3-5-bisphosphate + Sulfate + H+ in the cytosol. 3'-Phosphoadenylylsulfate nucleotidohydrolase (EC 3.6.1.9, 3.6.2.2), no gene assigned.
- ATP + IDP ⇌ ADP + ITP in the cytosol. ATP:nucleoside-diphosphate phosphatransferase (EC 2.7.4.6), no gene assigned.
- H2O + ITP → PPi + IMP in the cytosol. Inosine 5'-triphosphate pyrophosphohydrolase (EC 3.6.1.8, 3.6.1.19), no gene assigned.
- H2O + ADPribose → AMP + ribose-5-phosphate in the cytosol. ADPribose ribophosphohydrolase (EC 3.6.1.13), no gene assigned.
- H2O + L-Glutamine + PRPP → PPi + L-Glutamate + 5-Phosphoribosylamine in the cytosol. 5-Phosphoribosylamine:pyrophosphate phosphoribosyltransferase (EC 2.4.2.14), no gene assigned.
- ATP + Glycine + 5-Phosphoribosylamine → ADP + Phosphate + H+ + GAR in the cytosol. 5-Phospho-D-ribosylamine:glycine ligase (ADP-forming) (EC 6.3.4.13), no gene assigned.
- 10-Formyltetrahydrofolate + GAR → H+ + Tetrahydrofolate + N-Formyl-GAR in the cytosol. 10-Formyltetrahydrofolate:5'-phosphoribosylglycinamide (EC 2.1.2.2), no gene assigned.
- H2O + ATP + L-Glutamine + N-Formyl-GAR → ADP + Phosphate + L-Glutamate + H+ + 5'-Phosphoribosylformylglycinamidine in the cytosol. 5'-Phosphoribosylformylglycinamide:L-glutamine amido-ligase (EC 6.3.5.3), no gene assigned.
- ATP + 5'-Phosphoribosylformylglycinamidine ⇌ ADP + Phosphate + H+ + AIR in the cytosol. 2-(Formamido)-N1-(5-phosphoribosyl)acetamidine cyclo-ligase (EC 6.3.3.1), no gene assigned.
- H2O + H+ + Deoxyadenosine → NH3 + Deoxyinosine in the cytosol. Deoxyadenosine aminohydrolase (EC 3.5.4.4), no gene assigned.
- H2O + XTP → PPi + XMP in the cytosol. XTP pyrophosphohydrolase (EC 3.6.1.19), no gene assigned.
- ATP + dIDP ⇌ ADP + dITP in the cytosol. ATP:nucleoside-diphosphate phosphatransferase (EC 2.7.4.6), no gene assigned.
- H2O + dITP → PPi + dIMP in the cytosol. 2'-Deoxyinosine-5'-triphosphate pyrophosphohydrolase (EC 3.6.1.19), no gene assigned.
- PRPP + 5-Amino-4-imidazolecarboxyamide → PPi + AICAR in the cytosol. 1-(5'-Phosphoribosyl)-5-amino-4-imidazolecarboxamide:pyrophosphate (EC 2.4.2.7), no gene assigned.
- ATP + L-Aspartate + 5'-Phosphoribosyl-4-carboxy-5-aminoimidazole → ADP + Phosphate + 2 H+ + SAICAR in the cytosol. 1-(5-Phosphoribosyl)-5-amino-4-carboxyimidazole:L-aspartate ligase (EC 6.3.2.6), no gene assigned.
- H2O + 5-Hydroxyisourate → H+ + 5-Hydroxy-2-oxo-4-ureido-2,5-dihydro-1H-imidazole-5-carboxylate in the cytosol. 5-Hydroxyisourate amidohydrolase (EC 3.5.2.17), no gene assigned.
- GDP + trdrd → H2O + dGDP + trdox in the cytosol. Ribonucleotide reductase: GDP (EC 1.17.4.1), no gene assigned.
- ATP + dGDP ⇌ ADP + dGTP in the cytosol. ATP:nucleoside-diphosphate phosphatransferase (EC 2.7.4.6), no gene assigned.
- H2O + dGTP → PPi + dGMP in the cytosol. 2'-Deoxyguanosine 5'-triphosphate pyrophosphohydrolase (EC 3.6.1.19), no gene assigned.
- H2O + dGMP → Phosphate + H+ + Deoxyguanosine in the cytosol. 2'-Deoxyguanosine 5'-monophosphate phosphohydrolase (EC 3.1.3.5, 3.1.3.5), no gene assigned.
- H+ + Deoxyguanosine + Triphosphate → H2O + dGTP in the cytosol. dGTP triphosphohydrolase (EC 3.1.5.1), no gene assigned.
- ATP + dGMP ⇌ ADP + dGDP in the cytosol. ATP:(d)GMP phosphotransferase (EC 2.7.4.12, 2.7.4.8), no gene assigned.
- Phosphoenolpyruvate + dGDP → Pyruvate + dGTP in the cytosol. dATP:pyruvate O2-phosphotransferase (EC 2.7.1.40), no gene assigned.
- GTP + trdrd → H2O + dGTP + trdox in the cytosol. Ribonucleotide reductase: GTP (EC 1.17.4.2), no gene assigned.

Subsystem: Purine metabolism